Organism: Rattus norvegicus (translated from human by orthology)

Regulation collected from pathway and interaction resources:
E2f4 regulates transcription of [this gene product] [HTRIdb; PMID 17531812]

Target: Ccdc122
Identifier: D3ZP78